Organism: Salinicola tamaricis F01, genome GCF_003006155.1 (Gammaproteobacteria); 8 of 16 orthologous groups of one pathway present.

- RsmA, 16S rRNA A1518 and A1519 N6-dimethyltransferase RsmA/KsgA/DIM1 (COG0030; EC 2.1.1.182): CN538_RS03110 (WP_106418536.1, 273 aa)
- RsmB, 16S rRNA C967 or C1407 C5-methylase, RsmB/RsmF family (COG0144; EC 2.1.1.176): CN538_RS13080 (WP_106419712.1, 450 aa)
- RsmC, 16S rRNA G1207 or 23S rRNA G1835 methylase RsmC/RlmG (COG2813; EC 2.1.1.172;EC 2.1.1.174): CN538_RS13620 (WP_106419785.1, 334 aa)
- RsmD, 16S rRNA G966 N2-methylase RsmD (COG0742; EC 2.1.1.171): CN538_RS10665 (WP_106419406.1, 217 aa)
- RsmG, 16S rRNA G527 N7-methylase RsmG (COG0357; EC 2.1.1.170): CN538_RS07030 (WP_106418970.1, 213 aa)
- RimM, 16S rRNA maturation factor RimM (COG0806): CN538_RS03535 (WP_106418579.1, 168 aa)
- RsuA, 16S rRNA U516 or 23S rRNA U2605 pseudouridylate synthase RsuA (COG1187; EC 5.4.99.19): CN538_RS09795 (WP_106419304.1, 287 aa), CN538_RS14255 (WP_106419864.1, 196 aa), CN538_RS16585 (WP_106420148.1, 233 aa), CN538_RS22725 (WP_242494969.1, 122 aa), CN538_RS22730 (WP_242494971.1, 167 aa)
- RlmE, 16S rRNA U1369 methylase RlmE/FtsJ (COG0293): CN538_RS05780 (WP_106418830.1, 219 aa)
Not found in this genome: RsmE (COG1385), RmsH (COG0275), RsmI (COG0313), IMP4 (COG2136), Nop10 (COG2260), YbeY (COG0319), Tsr3 (COG2042), GAR1 (COG3277)

Pathway or system: 16S rRNA modification.
